# Vesicle trafficking > post-Golgi trafficking > vesicle tethering > RAB-GTPase membrane association > RAB-GTPase geranylgeranyltransferase (RGT) complex > subunit alpha

Organism: Arabidopsis thaliana
Source: MapMan bin assignment (PLAZA 5.0)

Genes assigned to this bin (2):
- RGTA1 (RAB geranylgeranyl transferase alpha subunit 1)
- RGTA2 (RAB geranylgeranyl transferase alpha subunit 2)

Identifier: 22.3.4.4.1.1
Parent bin: Vesicle trafficking > post-Golgi trafficking > vesicle tethering > RAB-GTPase membrane association > RAB-GTPase geranylgeranyltransferase (RGT) complex
